Organism: Physcomitrium patens
Source: MapMan bin assignment (MapMan 3, cosmoss V1.6)

Genes assigned to this bin (10):
Pp1s128_94V6.1, Pp1s163_16V6.1, Pp1s175_131V6.1, Pp1s222_106V6.1, Pp1s281_115V6.1, Pp1s319_23V6.1, Pp1s378_42V6.1, Pp1s40_207V6.1, Pp1s40_207V6.2, Pp1s49_135V6.1

MapMan bin: signalling > receptor kinases > leucine rich repeat VIII-1
Identifier: 30.2.8.1
Parent bin: signalling > receptor kinases > leucine rich repeat VIII-1
